L-histidine biosynthesis in Pasteurella testudinis DSM 23072

Class: Amino-acid biosynthesis. Proteins placed by automatic annotation (unreviewed entries).

Sub-pathway: L-histidine from 5-phospho-alpha-D-ribose 1-diphosphate
Step 1 of 9: ATP phosphoribosyltransferase (EC 2.4.2.17). Genes: hisG (SAMN05660772_00056, A0A1W1UBJ6)
  1-(5-phospho-beta-D-ribosyl)-ATP + diphosphate = 5-phospho-alpha-D-ribose 1-diphosphate + ATP [RHEA:18473]
Step 3 of 9: phosphoribosyl-AMP cyclohydrolase (EC 3.5.4.19); phosphoribosyl-ATP diphosphatase (EC 3.6.1.31). Genes: hisI (SAMN05660772_00065, A0A1W1UBL3)
  1-(5-phospho-beta-D-ribosyl)-5'-AMP + H2O = 1-(5-phospho-beta-D-ribosyl)-5-[(5-phospho-beta-D-ribosylamino)methylideneamino]imidazole-4-carboxamide [RHEA:20049]
  1-(5-phospho-beta-D-ribosyl)-ATP + H2O = 1-(5-phospho-beta-D-ribosyl)-5'-AMP + diphosphate + H(+) [RHEA:22828]
Step 4 of 9: 1-(5-phosphoribosyl)-5-[(5-phosphoribosylamino)methylideneamino]imidazole-4-carboxamide isomerase (EC 5.3.1.16). Genes: hisA (SAMN05660772_00063, A0A1W1UAR4)
  1-(5-phospho-beta-D-ribosyl)-5-[(5-phospho-beta-D-ribosylamino)methylideneamino]imidazole-4-carboxamide = 5-[(5-phospho-1-deoxy-D-ribulos-1-ylimino)methylamino]-1-(5-phospho-beta-D-ribosyl)imidazole-4-carboxamide [RHEA:15469]
Step 5 of 9: imidazole glycerol-phosphate synthase (EC 4.3.2.10). Genes: hisF (SAMN05660772_00064, A0A1W1UAQ8)
  5-[(5-phospho-1-deoxy-D-ribulos-1-ylimino)methylamino]-1-(5-phospho-beta-D-ribosyl)imidazole-4-carboxamide + L-glutamine = D-erythro-1-(imidazol-4-yl)glycerol 3-phosphate + 5-amino-1-(5-phospho-beta-D-ribosyl)imidazole-4-carboxamide + L-glutamate + H(+) [RHEA:24793]
Step 5 of 9: imidazole glycerol-phosphate synthase (EC 4.3.2.10); glutaminase (EC 3.5.1.2). Genes: hisH (SAMN05660772_00060, A0A1W1UAT1)
  5-[(5-phospho-1-deoxy-D-ribulos-1-ylimino)methylamino]-1-(5-phospho-beta-D-ribosyl)imidazole-4-carboxamide + L-glutamine = D-erythro-1-(imidazol-4-yl)glycerol 3-phosphate + 5-amino-1-(5-phospho-beta-D-ribosyl)imidazole-4-carboxamide + L-glutamate + H(+) [RHEA:24793]
  L-glutamine + H2O = L-glutamate + NH4(+) [RHEA:15889]
Step 6 of 9: imidazoleglycerol-phosphate dehydratase (EC 4.2.1.19); histidinol-phosphatase (EC 3.1.3.15). Genes: hisB (SAMN05660772_00059, A0A1W1UAQ5)
  D-erythro-1-(imidazol-4-yl)glycerol 3-phosphate = 3-(imidazol-4-yl)-2-oxopropyl phosphate + H2O [RHEA:11040]
  L-histidinol phosphate + H2O = L-histidinol + phosphate [RHEA:14465]
Step 7 of 9: histidinol-phosphate transaminase (EC 2.6.1.9). Genes: hisC (SAMN05660772_00058, A0A1W1UBK8), hisC (SAMN05660772_01673, A0A1W1UHU4)
  L-histidinol phosphate + 2-oxoglutarate = 3-(imidazol-4-yl)-2-oxopropyl phosphate + L-glutamate [RHEA:23744]
Step 9 of 9: histidinol dehydrogenase (EC 1.1.1.23). Genes: hisD (SAMN05660772_00057, A0A1W1UAV6)
  L-histidinol + 2 NAD(+) + H2O = L-histidine + 2 NADH + 3 H(+) [RHEA:20641]
